A KEGG organism pathway
Organism: Cognatishimia activa (Prokaryotes > Bacteria > Alphaproteobacteria > Cognatishimia)
The steps and any description are KEGG's general ones. This genome's genes are matched to them by orthology.
Only part of this genome's gene assignments is listed here.

[Genes]
petA (HZ995_07970): ubiquinol-cytochrome c reductase iron-sulfur subunit [K00411; EC 7.1.1.8]
rocF (HZ995_15420): arginase [K01476; EC 3.5.3.1]

The pathway described above: Efferocytosis - Cognatishimia activa
KEGG pathway cact04148
Class: Cellular Processes > Transport and catabolism
